MapMan bin: Coenzyme metabolism > iron-sulfur cluster assembly machineries > plastidial SUF system > assembly phase > NFS2 cysteine desulfurase component
Species: Cyanidioschyzon merolae
Database: MapMan bin assignment (Mercator4 X4, Ensembl Plants 39)
Identifier: 7.11.1.1.1
Parent bin: Coenzyme metabolism > iron-sulfur cluster assembly machineries > plastidial SUF system > assembly phase

Genes assigned to this bin (1):
- CYME_CMH014C (cysteine desulfurase for iron-sulfur cluster formation sufS)
